One subsystem of Gut microbiome atlas model msp_0489, a genome-scale metabolic model of unclassified Blautia (metagenomic species pangenome msp_0489): 12 reactions.
The model file names no subsystems; reactions are grouped by the subsystem or pathway that their identifiers have in BiGG, VMH, KEGG or MetaCyc, so a group may be only a fragment of its pathway.

reaction | equation | compartment | EC | gene rule | PMID
2-Acetolactate pyruvate-lyase (carboxylating) | 2 Pyruvate + H+ -> CO2 + ALCTT | cytosol | 2.2.1.6, 4.1.3.18 | - | -
2,3-Dihydroxy-3-methylbutanoate:NADP+ oxidoreductase (isomerizing) | NADPH + H+ + ALCTT -> NADP + 2,3-Dihydroxy-isovalerate | cytosol | 1.1.1.86 | - | -
2,3-Dihydroxy-3-methylbutanoate hydro-lyase | 2,3-Dihydroxy-isovalerate -> H2O + 3-Methyl-2-oxobutanoate | cytosol | 4.2.1.9 | - | -
ATP:pantothenate 4'-phosphotransferase | ATP + Pantetheine -> ADP + Phosphopantetheine | cytosol | 2.7.1.33, 2.7.1.34 | - | -
ATP:pantetheine-4'-phosphate adenylyltransferase | ATP + Phosphopantetheine <-> PPi + Dephospho-CoA | cytosol | 2.7.7.3 | - | -
ATP:dephospho-CoA 3'-phosphotransferase | ATP + Dephospho-CoA -> ADP + CoA | cytosol | 2.7.1.24 | - | -
Dephospho-CoA nucleotidohydrolase | H2O + Dephospho-CoA -> AMP + Phosphopantetheine | cytosol | 3.6.1.9 | - | -
ATP:pantothenate 4'-phosphotransferase | ATP + N-Pantothenoylcysteine <-> ADP + (R)-4'-Phosphopantothenoyl-L-cysteine | cytosol | 2.7.1.33 | - | -
N-[(R)-4'-Phosphopantothenoyl]-L-cysteine carboxy-lyase | H+ + (R)-4'-Phosphopantothenoyl-L-cysteine -> CO2 + Phosphopantetheine | cytosol | 4.1.1.36 | - | -
CoA:apo-[acyl-carrier-protein] pantetheinephosphotransferase | CoA + apo-ACP -> Adenosine 3-5-bisphosphate + ACP | cytosol | 2.7.8.7 | - | -
ATP:pantothenate 4'-phosphotransferase | ATP + PAN -> ADP + 4-phosphopantothenate | cytosol | 2.7.1.33 | - | -
phosphopantothenate-cysteine ligase | CTP + L-Cysteine + 4-phosphopantothenate -> PPi + CMP + (R)-4'-Phosphopantothenoyl-L-cysteine | cytosol | 6.3.2.5 | - | -

Subsystem: Pantothenate and CoA biosynthesis